Pathway: Tyrosine metabolism - Solilutibacter oculi
KEGG pathway lue00350
Organism: Solilutibacter oculi (Prokaryotes > Bacteria > other Gammaproteobacteria > Solilutibacter)
The steps and any description are KEGG's general ones. This genome's genes are matched to them by orthology.
Only part of this genome's gene assignments is listed here.
Class: Metabolism > Amino acid metabolism

[Tyrosine degradation, tyrosine => homogentisate (module M00044, partly present)]
1) L-Tyrosine <=> 3-(4-Hydroxyphenyl)pyruvate. L-Tyrosine + 2-Oxoglutarate <=> 3-(4-Hydroxyphenyl)pyruvate + L-Glutamate (R00734, EC 2.6.1.1, 2.6.1.9). Catalysed by aspartate aminotransferase: DCD74_01705; histidinol-phosphate aminotransferase: hisC (DCD74_05285).
2) 3-(4-Hydroxyphenyl)pyruvate => Homogentisate. 3-(4-Hydroxyphenyl)pyruvate + Oxygen <=> Homogentisate + CO2 (R02521, EC 1.13.11.27). Catalysed by 4-hydroxyphenylpyruvate dioxygenase: hppD (DCD74_08675).
3) Homogentisate => 4-Maleylacetoacetate. Homogentisate + Oxygen <=> 4-Maleylacetoacetate (R02519, EC 1.13.11.5). Catalysed by homogentisate 1,2-dioxygenase: DCD74_08670.
4) 4-Maleylacetoacetate <=> 4-Fumarylacetoacetate (R03181, EC 5.2.1.2). Catalysed by maleylacetoacetate isomerase: maiA (DCD74_08555).
5) 4-Fumarylacetoacetate => Acetoacetate + Fumarate. Acetoacetate + Fumarate <=> 4-Fumarylacetoacetate + H2O (R01364, EC 3.7.1.2). Catalysed by fumarylacetoacetate (FAA) hydrolase: DCD74_08560.

[Further reactions]
- 3-Fumarylpyruvate => Pyruvate + Fumarate. 3-Fumarylpyruvate + H2O <=> Fumarate + Pyruvate (R01085, EC 3.7.1.20). Catalysed by fumarylpyruvate hydrolase: DCD74_00420.
- 3,4-Dihydroxyphenylethyleneglycol <=> 3,4-Dihydroxymandelaldehyde. 3,4-Dihydroxyphenylethyleneglycol + NAD+ <=> 3,4-Dihydroxymandelaldehyde + NADH + H+ (R04880, EC 1.1.1.1). Catalysed by S-(hydroxymethyl)glutathione dehydrogenase / alcohol dehydrogenase: DCD74_09170.
